L-isoleucine biosynthesis in Shimia thalassica

Class: Amino-acid biosynthesis. Proteins placed by automatic annotation (unreviewed entries).

Sub-pathway: 2-oxobutanoate from L-threonine
Step 1 of 1: L-serine ammonia-lyase (EC 4.3.1.17). Genes: tdcB_2 (PH7735_03606, A0A0P1IVW3)
  L-serine = pyruvate + NH4(+) [RHEA:19169]

Sub-pathway: 2-oxobutanoate from pyruvate
Step 1 of 3: (R)-citramalate synthase (EC 2.3.3.21). Genes: leuA_1 (PH7735_01907, A0A0P1IIB6)
  pyruvate + acetyl-CoA + H2O = (3R)-citramalate + CoA + H(+) [RHEA:19045]

Sub-pathway: L-isoleucine from 2-oxobutanoate
Step 1 of 4: acetolactate synthase (EC 2.2.1.6). Genes: ilvI (PH7735_02115, A0A0P1I916), ilvH (PH7735_02114, A0A0P1I923)
  2 pyruvate + H(+) = (2S)-2-acetolactate + CO2 [RHEA:25249]
Step 2 of 4: ketol-acid reductoisomerase (NADP(+)) (EC 1.1.1.86); ketol-acid reductoisomerase [NAD(P)(+)] (EC 1.1.1.383). Genes: ilvC (PH7735_00635, A0A0P1I2H3)
  (2R)-2,3-dihydroxy-3-methylbutanoate + NADP(+) = (2S)-2-acetolactate + NADPH + H(+) [RHEA:22068]
  (2R,3R)-2,3-dihydroxy-3-methylpentanoate + NADP(+) = (S)-2-ethyl-2-hydroxy-3-oxobutanoate + NADPH + H(+) [RHEA:13493]
Step 3 of 4: dihydroxy-acid dehydratase (EC 4.2.1.9). Genes: ilvD (PH7735_00439, A0A0P1I1W7)
  (2R,3R)-2,3-dihydroxy-3-methylpentanoate = (S)-3-methyl-2-oxopentanoate + H2O [RHEA:27694]
  (2R)-2,3-dihydroxy-3-methylbutanoate = 3-methyl-2-oxobutanoate + H2O [RHEA:24809]
Step 4 of 4: branched-chain-amino-acid transaminase (EC 2.6.1.42). Genes: ilvE_2 (PH7735_03188, A0A0P1IEB0)
  L-leucine + 2-oxoglutarate = 4-methyl-2-oxopentanoate + L-glutamate [RHEA:18321]
  L-valine + 2-oxoglutarate = 3-methyl-2-oxobutanoate + L-glutamate [RHEA:24813]
  L-isoleucine + 2-oxoglutarate = (S)-3-methyl-2-oxopentanoate + L-glutamate [RHEA:24801]
